Reactions with no subsystem in Dorea formicigenerans ERR2221257
Subsystem of AGORA2 Dorea formicigenerans ERR2221257, a genome-scale metabolic model of Dorea formicigenerans ERR2221257, version 2.01. It holds 14 reactions and 14 genes.

1. ATP synthase (four protons for one ATP), EC 3.6.3.14
   ADP [cytosol] + 4 H+ [extracellular space] + phosphate [cytosol] -> ATP [cytosol] + H2O [cytosol] + 3 H+ [cytosol]
   Genes: ERR2221257.contigs.RAST.CDS.1074 and unknown gene and ERR2221257.contigs.RAST.CDS.1076 and unknown genes and ERR2221257.contigs.RAST.CDS.1075 and ERR2221257.contigs.RAST.CDS.1078 and ERR2221257.contigs.RAST.CDS.1077
   MetaNetX MNXR81785

2. cytochrome oxidase bd (ubiquinol-8: 2 protons), EC 1.10.3.14
   2 H+ [cytosol] + 0.5 O2 [cytosol] + Ubiquinol-8 [cytosol] -> H2O [cytosol] + 2 H+ [extracellular space] + Ubiquinone-8 [cytosol]
   Genes: unknown genes and (ERR2221257.contigs.RAST.CDS.500 or ERR2221257.contigs.RAST.CDS.186) and (ERR2221257.contigs.RAST.CDS.185 or ERR2221257.contigs.RAST.CDS.499)
   MetaNetX MNXR55178

3. formate dehydrogenase (quinone-8: 2 protons), EC 1.1.5.6
   Formate [cytosol] + 3 H+ [cytosol] + Ubiquinone-8 [cytosol] -> CO2 [cytosol] + 2 H+ [extracellular space] + Ubiquinol-8 [cytosol]
   Genes: unknown genes and ERR2221257.contigs.RAST.CDS.1187
   MetaNetX MNXR68954

4. frdo, EC 1.18.1.2
   Reduced ferredoxin + NADP+ -> Oxidized ferredoxin + H+ + NADPH  (cytosol)

5. hydrogen:ferredoxin oxidoreductase, EC 1.12.7.2
   Reduced ferredoxin -> Oxidized ferredoxin + Hydrogen  (cytosol)

6. NADH dehydrogenase (ubiquinone-8 ), EC 1.6.5.3
   H+ + NADH + Ubiquinone-8 -> NAD+ + Ubiquinol-8  (cytosol)
   Genes: ERR2221257.contigs.RAST.CDS.1477
   MetaNetX MNXR83430

7. Nitrate reductase (Ubiquinol-8), EC 1.7.99.4
   2 H+ [cytosol] + Nitrate [cytosol] + Ubiquinol-8 [cytosol] -> H2O [cytosol] + 2 H+ [extracellular space] + Nitrite [cytosol] + Ubiquinone-8 [cytosol]
   Genes: (ERR2221257.contigs.RAST.CDS.3316 or ERR2221257.contigs.RAST.CDS.3315) and unknown genes
   MetaNetX MNXR55771

8. Dimethyl sulfoxide reductase (Menaquinol 8), EC 1.8.5.3
   Dimethyl sulfoxide + Menaquinol 8 -> Dimethyl sulfide + H2O + Menaquinone 8  (cytosol)
   Genes: unknown genes and ERR2221257.contigs.RAST.CDS.1188
   MetaNetX MNXR26703

9. NADH dehydrogenase (menaquinone-8 & 0 protons), EC 1.6.5.3
   H+ + Menaquinone 8 + NADH -> Menaquinol 8 + NAD+  (cytosol)
   Genes: ERR2221257.contigs.RAST.CDS.1477
   MetaNetX MNXR83428

10. Trimethylamine N-oxide reductase (menaquinol 8), EC 1.6.6.9
   H+ + Menaquinol 8 + Trimethylamine N-oxide -> H2O + Menaquinone 8 + trimethylamine  (cytosol)
   Genes: ERR2221257.contigs.RAST.CDS.1188 and unknown genes
   MetaNetX MNXR26708

11. bio1
   0.0030965 10-Formyltetrahydrofolate + 0.0030965 2-Demethylmenaquinone 8 + 0.0030965 5-Methyltetrahydrofolate + 0.0030965 acyl carrier protein + 0.025011 Peptidoglycan polymer (n subunits) + 0.0030965 Adenosylcobalamin + 0.42793 L-alanine + 0.0030965 S-Adenosyl-L-methionine + 0.2467 L-arginine + 0.20083 L-asparagine + 0.20083 L-aspartate + 40.1102 ATP + 0.0030965 calcium(2+) + 0.0030965 Chloride + 0.010648 cardiolipin (tetraoctadecanoyl, n-C18:0) + 0.010648 cardiolipin (14-methyl-hexadecanoyl, anteiso-C17) + 0.010648 cardiolipin (15-methyl-hexadecanoyl, iso-C17) + 0.0030965 CoA + 0.0030965 Co2+ + 0.084104 CTP + 0.0030965 Cu2+ + 0.076147 L-cysteine + 0.018949 dATP + 0.013096 dCTP + 0.013096 dGTP + DNA replication + 0.018949 dTTP + 0.0030965 FAD + 0.0030965 Fe2+ + 0.0030965 Fe3+ + 0.21909 L-glutamine + 0.21909 L-glutamate + 0.50987 Glycine + 0.001806 glycerol teichoic acid (n=45), linked, unsubstituted + 0.001806 glycerol teichoic acid (n=45), linked, D-ala substituted + 0.001806 glycerol teichoic acid (n=45), linked, glucose substituted + 0.0030965 Reduced glutathione + 0.13541 GTP + 35.5403 H2O + 0.079264 L-histidine + 0.2418 L-isoleucine + 0.0030965 potassium + 0.37539 L-leucine + 0.28544 L-lysine + 0.1278 L-methionine + 0.0030965 magnesium + 0.0030965 Mn2+ + 0.0030965 Menaquinone 8 + 0.0030965 NAD+ + 0.0030965 NADP+ + 0.010648 phosphatidylethanolamine (dioctadecanoyl, n-C18:0) + 0.010648 Phosphatidylethanolamine (14-methyl-hexadecanoyl, anteiso-C17) + 0.010648 Phosphatidylethanolamine (15-methyl-hexadecanoyl, iso-C17) + 0.010648 Phosphatidylglycerol (dioctadecanoyl, n-C18:0) + 0.010648 Phosphatidylglycerol (14-methyl-hexadecanoyl, anteiso-C17) + 0.010648 Phosphatidylglycerol (15-methyl-hexadecanoyl, iso-C17) + 0.15452 L-phenylalanine + 0.0030965 Protoheme + 0.18435 L-proline + Protein biosynthesis + 0.0030965 Putrescine + 0.0030965 Pyridoxal 5-phosphate + 0.0030965 Ubiquinone-8 + 0.0030965 Riboflavin + RNA transcription + 0.17946 L-serine + 0.0030965 Siroheme + 0.0030965 sulfate + 0.0030965 Spermidine + 0.001885 minor teichoic acid (acetylgalactosamine glucose phosphate, n=30) + 0.0030965 5,6,7,8-Tetrahydrofolate + 0.0030965 Thiamine diphosphate + 0.21107 L-threonine + 0.047202 L-tryptophan + 0.12068 L-tyrosine + 0.025011 Undecaprenyl diphosphate + 0.090832 UTP + 0.35223 L-valine + 0.0030965 Zinc -> 0.025011 Peptidoglycan polymer (n-1 subunits) + 40 ADP + 0.0030965 apoprotein + Produced biomass + 0.0030965 Cobinamide + 0.0030965 5,6-Dimethylbenzimidazole + 40 H+ + 39.9969 phosphate + 0.48461 Diphosphate  (cytosol)

12. Dimethyl sulfoxide reductase (Demethylmenaquinol 8), EC 1.8.5.3
   2-Demethylmenaquinol 8 + Dimethyl sulfoxide -> 2-Demethylmenaquinone 8 + Dimethyl sulfide + H2O  (cytosol)
   Genes: unknown genes and ERR2221257.contigs.RAST.CDS.1188
   MetaNetX MNXR26772

13. NADH dehydrogenase (demethylmenaquinone-8 & 0 protons), EC 1.6.5.3
   2-Demethylmenaquinone 8 + H+ + NADH -> 2-Demethylmenaquinol 8 + NAD+  (cytosol)
   Genes: ERR2221257.contigs.RAST.CDS.1477
   MetaNetX MNXR26765

14. Trimethylamine N-oxide reductase (demethylmenaquinol 8), EC 1.6.6.9
   2-Demethylmenaquinol 8 + H+ + Trimethylamine N-oxide -> 2-Demethylmenaquinone 8 + H2O + trimethylamine  (cytosol)
   Genes: unknown gene and ERR2221257.contigs.RAST.CDS.1188 and unknown gene
   MetaNetX MNXR26771